A KEGG organism pathway
Organism: Streptomyces castrisilvae (Prokaryotes > Bacteria > Actinomycetota > Streptomyces)
Genes are placed on KEGG's reference pathway by orthology. The organism may not use every step.
Only part of this genome's gene assignments is listed here.

Reactions
* 18-Carbamoyl-3,5,7,9,11,13,15,17-octaoxooctadecanoyl-[acp] => C-9 Reduced nonaketamide. 18-Carbamoyl-3,5,7,9,11,13,15,17-octaoxooctadecanoyl-[acp] + NADPH + H+ <=> C-9 Reduced nonaketamide + NADP+ (R06642, EC 1.1.1.-). Catalysed by ketoreductase: fabG (P8A18_34070).

Name of this pathway: Tetracycline biosynthesis - Streptomyces castrisilvae
KEGG pathway scat00253
Class: Metabolism > Metabolism of terpenoids and polyketides

Tetracyclines are aromatic polyketide antibiotics produced by Streptomyces species via type II polyketide synthases (PKSs). Tetracyclines contain a linear tetracyclic skeleton, which is formed from a malonamate starter unit and malonyl-CoA extender units through a common polyketide pathway. This diagram shows biosynthesis of naturally occurring tetracyclines (tetracycline, oxytetracycline and chlortetracycline) via a common intermediate anhydrotetracycline.
